# Ilvbl
Organism: Mus musculus (translated from human by orthology)
Evidence: text mining, prediction, high-throughput screens or automatic expansion of pathway diagrams; not curated as such by hand
Identifier: Q8BU33
Protein name: 2-hydroxyacyl-CoA lyase 2

Text-mined or predicted regulation:
1. Transcription factors without a cited paper, each regulates transcription of Ilvbl: Arid2 [ReMap, DoRothEA confidence D]; Cebpa, Ctcf, E2f4, Egr1, Epas1, Esr1, Ets1, Fos, Foxa1, Gata3, Hnf4a [PAZAR, DoRothEA confidence D]; Mitf [HOCOMOCO, JASPAR, PAZAR, DoRothEA confidence C]